Pathway: Taurine and hypotaurine metabolism - Acetohalobium arabaticum
KEGG pathway aar00430
Organism: Acetohalobium arabaticum (Prokaryotes > Bacteria > Clostridia > Acetohalobium)
The steps and any description are KEGG's general ones. This genome's genes are matched to them by orthology.
Class: Metabolism > Metabolism of other amino acids

Phosphate acetyltransferase-acetate kinase pathway, acetyl-CoA => acetate (module M00579, complete in this genome):
1. Acetyl-CoA <=> Acetyl phosphate. Acetyl-CoA + Orthophosphate <=> CoA + Acetyl phosphate (R00230, EC 2.3.1.8). Catalysed by phosphate acetyltransferase: Acear_1002, Acear_1007.
2. Acetyl phosphate <=> Acetate. ATP + Acetate <=> ADP + Acetyl phosphate (R00315, EC 2.7.2.1). Catalysed by acetate kinase: Acear_1003, Acear_1008.

Modules complete in this genome:
- Phosphate acetyltransferase-acetate kinase pathway, acetyl-CoA => acetate (M00579)
